Citric Acid Cycle in Desulfobacula toluolica Tol2
Subsystem of EMBL GEMs Desulfobacula toluolica Tol2, a genome-scale metabolic model of Desulfobacula toluolica Tol2. It holds 9 reactions and 12 genes.
The model file names no subsystems; reactions are grouped by the subsystem or pathway that their identifiers have in BiGG, VMH, KEGG or MetaCyc, so a group may be only a fragment of its pathway.

- Fumarate + H2O ⇌ L-Malate in the cytosol. Fumarase (EC 4.2.1.2), encoded by WP_014956040.1 or WP_014958347.1.
- L-Malate + Nicotinamide adenine dinucleotide ⇌ H+ + Nicotinamide adenine dinucleotide - reduced + Oxaloacetate in the cytosol. Malate dehydrogenase (EC 1.1.1.37), encoded by WP_014956475.1 or WP_014958196.1.
- Acetyl-CoA + H2O + Oxaloacetate → Citrate + Coenzyme A + H+ in the cytosol. Citrate synthase (EC 2.3.3.3), encoded by WP_014959233.1 or WP_085929947.1.
- Citrate ⇌ Isocitrate in the cytosol. Aconitase (EC 4.2.1.3), encoded by WP_014957976.1.
- Cis-Aconitate + H2O ⇌ Isocitrate in the cytosol. Aconitase (half-reaction B, Isocitrate hydro-lyase) (EC 4.2.1.3), encoded by WP_014957976.1.
- Isocitrate + Nicotinamide adenine dinucleotide phosphate ⇌ 2-Oxoglutarate + CO2 + Nicotinamide adenine dinucleotide phosphate - reduced in the cytosol. Isocitrate dehydrogenase (NADP) (EC 1.1.1.42), encoded by WP_014955765.1.
- Citrate ⇌ Cis-Aconitate + H2O in the cytosol. Aconitase (half-reaction A, Citrate hydro-lyase) (EC 4.2.1.3), encoded by WP_014957976.1.
- Flavin adenine dinucleotide reduced + Fumarate → Flavin adenine dinucleotide oxidized + Succinate in the cytosol. Succinate dehydrogenase (EC 1.3.5.1), encoded by WP_014956570.1.
- ATP + Coenzyme A + Succinate ⇌ ADP + Phosphate + Succinyl-CoA in the cytosol. Succinyl-CoA synthetase (ADP-forming) (EC 6.2.1.5), encoded by (WP_014956031.1 and WP_014956032.1) or (WP_014956032.1 and WP_014958218.1).

Genes: WP_014957976.1, WP_014959233.1, WP_085929947.1, WP_014956040.1, WP_014958347.1, WP_014955765.1, WP_014956475.1, WP_014958196.1, WP_014956570.1, WP_014956031.1, WP_014956032.1, WP_014958218.1